L-isoleucine biosynthesis in Sapientia aquatica

Class: Amino-acid biosynthesis. Proteins placed by automatic annotation (unreviewed entries).

Sub-pathway: 2-oxobutanoate from L-threonine
Step 1 of 1: threonine ammonia-lyase (EC 4.3.1.19). Genes: ilvA (E2I14_12405, A0A4R5W2C7)
  L-threonine = 2-oxobutanoate + NH4(+) [RHEA:22108]

Sub-pathway: L-isoleucine from 2-oxobutanoate
Step 1 of 4: acetolactate synthase (EC 2.2.1.6). Genes: E2I14_11650 (A0A4R5W2U8), ilvN (E2I14_11655, A0A4R5W318)
  2 pyruvate + H(+) = (2S)-2-acetolactate + CO2 [RHEA:25249]
Step 2 of 4: ketol-acid reductoisomerase (NADP(+)) (EC 1.1.1.86); ketol-acid reductoisomerase [NAD(P)(+)] (EC 1.1.1.383). Genes: ilvC (E2I14_11660, A0A4V3AUP3)
  (2R)-2,3-dihydroxy-3-methylbutanoate + NADP(+) = (2S)-2-acetolactate + NADPH + H(+) [RHEA:22068]
  (2R,3R)-2,3-dihydroxy-3-methylpentanoate + NADP(+) = (S)-2-ethyl-2-hydroxy-3-oxobutanoate + NADPH + H(+) [RHEA:13493]
Step 3 of 4: dihydroxy-acid dehydratase (EC 4.2.1.9). Genes: ilvD (E2I14_00480, A0A4R5W4U2)
  (2R)-2,3-dihydroxy-3-methylbutanoate = 3-methyl-2-oxobutanoate + H2O [RHEA:24809]
  (2R,3R)-2,3-dihydroxy-3-methylpentanoate = (S)-3-methyl-2-oxopentanoate + H2O [RHEA:27694]
Step 4 of 4: branched-chain-amino-acid transaminase (EC 2.6.1.42). Genes: E2I14_12690 (A0A4R5W038)
  L-isoleucine + 2-oxoglutarate = (S)-3-methyl-2-oxopentanoate + L-glutamate [RHEA:24801]
  L-leucine + 2-oxoglutarate = 4-methyl-2-oxopentanoate + L-glutamate [RHEA:18321]
  L-valine + 2-oxoglutarate = 3-methyl-2-oxobutanoate + L-glutamate [RHEA:24813]
